Carbohydrate-active enzymes of one genome, by CAZy family (locus or protein name [GenBank protein]).
Glycoside Hydrolases (GH) in 23 proteins; GlycosylTransferases (GT) in 31 proteins; Carbohydrate Esterases (CE) in 2 proteins; Carbohydrate-Binding Modules (CBM) in 2 proteins

GH2 (3): PG0896 [AAQ66038.1]; PG0665 [AAQ65843.1]; β-mannosidase (PG0032) [AAQ65286.1]
GH3 (1): PG0011 [AAQ65269.1]
GH13 (2): PG1793 [AAQ66793.1]; PG0897 [AAQ66039.1]
GH20 (1): β-N-acetylglucosaminidase (NahA;PG0043) [CAA55582.1]
GH23+CBM50 (1): PG0139 [AAQ65380.1]
GH24 (1): 637150091 (fragment)
GH27 (1): PG0085 [AAQ65333.1]
GH29 (2): PG1750 [AAQ66752.1]; α-L-fucosidase (G04; PG1884) [AAQ66868.1]
GH33 (1): [biofilm maturation] exo-α-neuraminidase / sialidase (SiaPg; PG0352) [AAQ65563.1]
GH57 (1): PG1683 [AAQ66699.1]
GH73+CBM50+CBM50 (1): PG0076 [AAQ65325.1]
GH77 (1): PG0767 [AAQ65928.1]
GH92 (4): PG0973 [AAQ66100.1]; α-1,2-mannosidase (PG1712) [AAQ66721.1]; α-1,3-mannosidase (PG1711) [AAQ66720.1]; α-mannosidase (PG0902) [AAQ66044.1]
GH108 (1): PG_0293 [AAQ65511.1]
GH109 (1): PG0664 [AAQ65842.1]
GH171 (1): PG_0231 [AAQ65461.1]
GT2 (11): PG0750 (GtfA) [AAQ65917.1]; PG2223 (probable fragment) [AAQ67163.1]; PG0118 [AAQ65361.1]; PG0334 [AAQ65547.1]; PG0264 [AAQ65485.1]; PG1880 [AAQ66866.1]; PG0311 [AAQ65526.1]; PG0294 [AAQ65512.1]; PG1140 [AAQ66247.1]; PG0920 (fragment) [AAQ66056.1]; PG1783 [AAQ66784.1]
GT3 (1): PG1042 [AAQ66161.1]
GT4 (7): PG1682 [AAQ66698.1]; PG1345 [AAQ66410.1]; PG0129 [AAQ65371.1]; PG1141 [AAQ66248.1]; PG0110 [AAQ65354.1]; PG1149 [AAQ66253.1]; PG1346 [AAQ66411.1]
GT5 (1): PG1834 (fragment) [AAQ66828.1]
GT9 (1): PG1155 (fragment) [AAQ66259.1]
GT19 (1): PG2162 [AAQ67112.1]
GT26 (1): PG0119 [AAQ65362.1]
GT28 (1): PG0580 (MurG) [AAQ65767.1]
GT30 (1): PG1565 [AAQ66599.1]
GT35 (1): PG0699 [AAQ65870.1]
GT51 (1): PG0794 [AAQ65955.1]
GT119 (2): PG_1392 [AAQ66452.1]; PG_0579 [AAQ65766.1]
GT122 (1): PG_1142 [AAQ66249.1]
GTnc (1): PG_0884 [AAQ66030.1]
CE4 (1): PG2145 [AAQ67098.1]
CE11 (1): PG0071 [AAQ65320.1]

Together, these records describe Porphyromonas gingivalis W83.